Tryptophan metabolism - Enterococcus innesii
KEGG pathway eie00380
Organism: Enterococcus innesii (Prokaryotes > Bacteria > Bacilli > Enterococcus)
The steps and any description are KEGG's general ones. This genome's genes are matched to them by orthology.
Class: Metabolism > Amino acid metabolism

Reactions:
  (Indol-3-yl)acetamide => Indole-3-acetate. (Indol-3-yl)acetamide + H2O <=> Indole-3-acetate + Ammonia (R03096, EC 3.5.1.4). Catalysed by amidase: ENLAB_09680.
  2-Oxoadipate => Glutaryl-CoA. 2-Oxoadipate + CoA + NAD+ <=> Glutaryl-CoA + CO2 + NADH + H+ (R01933, EC 1.2.1.-). Catalysed by dihydrolipoyl dehydrogenase: pdhD (ENLAB_31420).
